# Lipopolysaccharide biosynthesis - Ectothiorhodospira sp. BSL-9
KEGG pathway ebs00540
Organism: Ectothiorhodospira sp. BSL-9 (Prokaryotes > Bacteria > other Gammaproteobacteria > Ectothiorhodospira)
Genes are placed on KEGG's reference pathway by orthology. The organism may not use every step.
Only part of this genome's gene assignments is listed here.
Class: Metabolism > Glycan biosynthesis and metabolism

KDO2-lipid A biosynthesis, Raetz pathway, LpxL-LpxM type (module M00060, partly present)
1. UDP-N-acetyl-alpha-D-glucosamine => UDP-3-O-(3-hydroxytetradecanoyl)-N-acetylglucosamine. (3R)-3-Hydroxytetradecanoyl-[acyl-carrier protein] + UDP-N-acetyl-alpha-D-glucosamine <=> Acyl-carrier protein + UDP-3-O-(3-hydroxytetradecanoyl)-N-acetylglucosamine (R04567, EC 2.3.1.129). Catalysed by UDP-N-acetylglucosamine acyltransferase: ECTOBSL9_2445.
2. UDP-3-O-(3-hydroxytetradecanoyl)-N-acetylglucosamine => UDP-3-O-(3-hydroxytetradecanoyl)-D-glucosamine. UDP-3-O-(3-hydroxytetradecanoyl)-N-acetylglucosamine + H2O <=> UDP-3-O-(3-hydroxytetradecanoyl)-D-glucosamine + Acetate (R04587, EC 3.5.1.108). Catalysed by UDP-3-O-[3-hydroxymyristoyl] N-acetylglucosamine deacetylase: ECTOBSL9_0401.
3. UDP-3-O-(3-hydroxytetradecanoyl)-D-glucosamine => UDP-2,3-bis(3-hydroxytetradecanoyl)glucosamine. UDP-3-O-(3-hydroxytetradecanoyl)-D-glucosamine + (3R)-3-Hydroxytetradecanoyl-[acyl-carrier protein] <=> UDP-2,3-bis(3-hydroxytetradecanoyl)glucosamine + Acyl-carrier protein (R04550, EC 2.3.1.191). Catalysed by UDP-3-O-[3-hydroxymyristoyl] glucosamine N-acyltransferase: ECTOBSL9_2443.
4. UDP-2,3-bis(3-hydroxytetradecanoyl)glucosamine => Lipid X. UDP-2,3-bis(3-hydroxytetradecanoyl)glucosamine + H2O <=> UMP + Lipid X (R04549, EC 3.6.1.54). Catalysed by UDP-2,3-diacylglucosamine hydrolase: ECTOBSL9_1944.
5. UDP-2,3-bis(3-hydroxytetradecanoyl)glucosamine + Lipid X => Lipid A disaccharide. UDP-2,3-bis(3-hydroxytetradecanoyl)glucosamine + Lipid X <=> UDP + Lipid A disaccharide (R04606, EC 2.4.1.182). Catalysed by lipid-A-disaccharide synthase: ECTOBSL9_2449.
6. Lipid A disaccharide => 2,3,2'3'-Tetrakis(3-hydroxytetradecanoyl)-D-glucosaminyl-1,6-beta-D-glucosamine 1,4'-bisphosphate. ATP + Lipid A disaccharide <=> ADP + 2,3,2'3'-Tetrakis(3-hydroxytetradecanoyl)-D-glucosaminyl-1,6-beta-D-glucosamine 1,4'-bisphosphate (R04657, EC 2.7.1.130). Catalysed by tetraacyldisaccharide 4'-kinase: ECTOBSL9_0096.
7. 2,3,2'3'-Tetrakis(3-hydroxytetradecanoyl)-D-glucosaminyl-1,6-beta-D-glucosamine 1,4'-bisphosphate => 3-Deoxy-D-manno-octulosonyl-lipid IV(A). 2,3,2'3'-Tetrakis(3-hydroxytetradecanoyl)-D-glucosaminyl-1,6-beta-D-glucosamine 1,4'-bisphosphate + CMP-3-deoxy-D-manno-octulosonate <=> 3-Deoxy-D-manno-octulosonyl-lipid IV(A) + CMP (R04658, EC 2.4.99.12). Catalysed by 3-deoxy-D-manno-octulosonic-acid transferase: ECTOBSL9_0462.
8. 3-Deoxy-D-manno-octulosonyl-lipid IV(A) => KDO2-lipid IVA. 3-Deoxy-D-manno-octulosonyl-lipid IV(A) + CMP-3-deoxy-D-manno-octulosonate <=> KDO2-lipid IVA + CMP (R05074, EC 2.4.99.13). Catalysed by 3-deoxy-D-manno-octulosonic-acid transferase: ECTOBSL9_0462.
9. KDO2-lipid IVA => Lauroyl-KDO2-lipid IV(A). Dodecanoyl-[acyl-carrier protein] + KDO2-lipid IVA <=> Lauroyl-KDO2-lipid IV(A) + Acyl-carrier protein (R05146, EC 2.3.1.241). Catalysed by Kdo2-lipid IVA lauroyltransferase/acyltransferase: ECTOBSL9_0464, ECTOBSL9_0831, ECTOBSL9_0876.
10. Lauroyl-KDO2-lipid IV(A) => KDO2-lipid A. Reaction R05075.

Further reactions
- Octadecanoyl-[acyl-carrier protein] + H. pylori KDO2-lipid IVA <=> Stearoyl-KDO2-lipid IVA + Acyl-carrier protein (R12193, EC 2.3.1.-). Catalysed by Kdo2-lipid IVA lauroyltransferase/acyltransferase: ECTOBSL9_0464, ECTOBSL9_0831, ECTOBSL9_0876.
- 3-Deoxy-D-manno-octulosonyl-lipid IV(A) + CMP-3-deoxy-D-manno-octulosonate <=> Di[3-deoxy-D-manno-octulosonyl]-lipid IV(A) + CMP (R06285, EC 2.4.99.13). Catalysed by 3-deoxy-D-manno-octulosonic-acid transferase: ECTOBSL9_0462.

Other genes on the map
- ECTOBSL9_0467: lipopolysaccharide heptosyltransferase [K02841; EC 2.4.99.23]
